# Coenzyme metabolism > NAD/NADP biosynthesis > nicotinamide/nicotinate mononucleotide adenylyltransferase

Organism: Citrus clementina
Source: MapMan bin assignment (PLAZA 5.0)

Genes assigned to this bin (1):
- LOC18055145 (nicotinamide/nicotinic acid mononucleotide adenylyltransferase)

Identifier: 7.9.3
Parent bin: Coenzyme metabolism > NAD/NADP biosynthesis
